Lysine degradation - Rhizobium rosettiformans
KEGG pathway rros00310
Organism: Rhizobium rosettiformans (Prokaryotes > Bacteria > Alphaproteobacteria > Rhizobium)
The steps and any description are KEGG's general ones. This genome's genes are matched to them by orthology.
Class: Metabolism > Amino acid metabolism

Reactions
- 5-Oxopentanoate <=> Glutarate. 5-Oxopentanoate + NAD+ + H2O <=> Glutarate + NADH + H+ (R02401, EC 1.2.1.20). Catalysed by succinate-semialdehyde dehydrogenase / glutarate-semialdehyde dehydrogenase: D4A92_03395.
- Glutarate => Glutaryl-CoA. Glutarate + Succinyl-CoA <=> Glutaryl-CoA + Succinate (R13035, EC 2.8.3.-). Catalysed by glutaryl-CoA transferase: D4A92_19420.
- Glutaryl-CoA => Crotonoyl-CoA. Glutaryl-CoA + Electron-transferring flavoprotein <=> Crotonoyl-CoA + Reduced electron-transferring flavoprotein + CO2 (R02488, EC 1.3.8.6). Catalysed by glutaryl-CoA dehydrogenase: D4A92_03585.
- Crotonoyl-CoA => (S)-3-Hydroxybutanoyl-CoA. (S)-3-Hydroxybutanoyl-CoA <=> Crotonoyl-CoA + H2O (R03026, EC 4.2.1.17). Catalysed by enoyl-CoA hydratase: D4A92_08480; 3-hydroxyacyl-CoA dehydrogenase / enoyl-CoA hydratase / 3-hydroxybutyryl-CoA epimerase: D4A92_09185.
- (S)-3-Hydroxybutanoyl-CoA <=> Acetoacetyl-CoA. (S)-3-Hydroxybutanoyl-CoA + NAD+ <=> Acetoacetyl-CoA + NADH + H+ (R01975, EC 1.1.1.35). Catalysed by 3-hydroxyacyl-CoA dehydrogenase / enoyl-CoA hydratase / 3-hydroxybutyryl-CoA epimerase: D4A92_09185.
- Acetoacetyl-CoA => Acetyl-CoA. 2 Acetyl-CoA <=> CoA + Acetoacetyl-CoA (R00238, EC 2.3.1.9). Catalysed by acetyl-CoA C-acetyltransferase: D4A92_03140, D4A92_05040, D4A92_09180.
- D-Lysine <=> 6-Amino-2-oxohexanoate (R13034). Catalysed by D-lysine oxidase: D4A92_10655.
- L-Pipecolate => (S)-2,3,4,5-Tetrahydropyridine-2-carboxylate. (S)-2,3,4,5-Tetrahydropyridine-2-carboxylate <=> L-Pipecolate (R08414). Catalysed by L-pipecolate oxidase: D4A92_03510.
- L-2-Aminoadipate 6-semialdehyde <=> L-2-Aminoadipate (R13037). Catalysed by L-aminoadipate-semialdehyde dehydrogenase: D4A92_03515.
- [Dihydrolipoyllysine-residue succinyltransferase] S-glutaryldihydrolipoyllysine => Glutaryl-CoA. Glutaryl-CoA + Enzyme N6-(dihydrolipoyl)lysine <=> CoA + [Dihydrolipoyllysine-residue succinyltransferase] S-glutaryldihydrolipoyllysine (R02571, EC 2.3.1.61). Catalysed by 2-oxoglutarate dehydrogenase E2 component (dihydrolipoamide succinyltransferase): odhB (D4A92_04755).
- Enzyme N6-(dihydrolipoyl)lysine => Enzyme N6-(lipoyl)lysine. Enzyme N6-(dihydrolipoyl)lysine + NAD+ <=> Enzyme N6-(lipoyl)lysine + NADH + H+ (R07618, EC 1.8.1.4). Catalysed by dihydrolipoyl dehydrogenase: lpdA (D4A92_03170), D4A92_04735, lpdA (D4A92_17175).
- 5-Aminopentanal => 5-Aminopentanoate. 5-Aminopentanal + NAD+ + H2O <=> 5-Aminopentanoate + NADH + H+ (R12215, EC 1.2.1.19). Catalysed by aminobutyraldehyde dehydrogenase: D4A92_01600.
- L-Lysine <=> (3S)-3,6-Diaminohexanoate (R00461, EC 5.4.3.2). Catalysed by lysine 2,3-aminomutase: D4A92_03420.
- D-Lysine <=> 6-Amino-2-oxohexanoate. D-Lysine + 2-Oxo acid <=> 6-Amino-2-oxohexanoate + D-Amino acid (R02851, EC 2.6.1.21). Catalysed by D-alanine transaminase: D4A92_17240.
- 4-Trimethylammoniobutanal => 4-Trimethylammoniobutanoate. 4-Trimethylammoniobutanal + NAD+ + H2O <=> 4-Trimethylammoniobutanoate + NADH + H+ (R03283, EC 1.2.1.3). Catalysed by aldehyde dehydrogenase (NAD+): D4A92_00160, D4A92_06675.
- 4-Trimethylammoniobutanoate => Carnitine. 4-Trimethylammoniobutanoate + 2-Oxoglutarate + Oxygen <=> Carnitine + Succinate + CO2 (R02397, EC 1.14.11.1). Catalysed by gamma-butyrobetaine dioxygenase: D4A92_15885.

Compounds on the reference map, across all species
Acetyl-CoA; 2-Oxoglutarate; Glycine; Succinate; L-Lysine; Thiamin diphosphate; Butanoyl-CoA; Acetoacetate; 2-Oxoadipate; Acetoacetyl-CoA; L-Pipecolate; 5-Aminopentanoate; N6-(L-1,3-Dicarboxypropyl)-L-lysine; (S)-2,3,4,5-Tetrahydropyridine-2-carboxylate; Carnitine; Glutarate; Glutaryl-CoA; D-Lysine; Crotonoyl-CoA; L-2-Aminoadipate; 5-Aminopentanamide; (R)-2-Hydroxyglutarate; (3S)-3,6-Diaminohexanoate; (S)-3-Hydroxybutanoyl-CoA; 4-Trimethylammoniobutanal; 4-Trimethylammoniobutanoate; (3S,5S)-3,5-Diaminohexanoate; Procollagen 5-hydroxy-L-lysine; (3S)-3-Hydroxy-N6,N6,N6-trimethyl-L-lysine; Cadaverine; Protein lysine; N6-Acetyl-L-lysine; 5-Acetamidopentanoate; (S)-2-Hydroxyglutarate; 6-Amino-2-oxohexanoate; 5-Oxopentanoate; 5-Phosphooxy-L-lysine; (S)-5-Amino-3-oxohexanoic acid; N6,N6,N6-Trimethyl-L-lysine; D-Lysopine; L-2-Aminoadipate 6-semialdehyde; Delta1-Piperideine-2-carboxylate; 5-(D-Galactosyloxy)-L-lysine-procollagen; (2R,5S)-2,5-Diaminohexanoate; L-3-Aminobutyryl-CoA; Protein N6-methyl-L-lysine; Protein N6,N6-dimethyl-L-lysine; Protein N6,N6,N6-trimethyl-L-lysine; 6-Acetamido-2-oxohexanoate; 2-Amino-5-oxohexanoate; [Dihydrolipoyllysine-residue succinyltransferase] S-glutaryldihydrolipoyllysine; 5-Aminopentanal; Enzyme N6-(lipoyl)lysine; Enzyme N6-(dihydrolipoyl)lysine; L-Hydroxylysine; 4-Carboxy-1-hydroxybutyryl-ThPP

Related pathways
- Citrate cycle (TCA cycle); Lysine biosynthesis; Biotin metabolism
